Protoheme biosynthesis in Microbacterium terrae

Class: Porphyrin-containing compound metabolism. Proteins placed by automatic annotation (unreviewed entries).

Member: coproporphyrin ferrochelatase (EC 4.99.1.9). Genes: hemH (RS81_00034, A0A0M2HGR2)
  Fe-coproporphyrin III + 2 H(+) = coproporphyrin III + Fe(2+) [RHEA:49572]
